GMP biosynthesis in Gonapodya prolifera JEL478

Class: Purine metabolism. Proteins placed by automatic annotation (unreviewed entries).

Sub-pathway: GMP from XMP (L-Gln route)
Step 1 of 1: GMP synthase (glutamine-hydrolyzing) (EC 6.3.5.2). Genes: M427DRAFT_134561 (A0A139AHF6)
  XMP + L-glutamine + ATP + H2O = GMP + L-glutamate + AMP + diphosphate + 2 H(+) [RHEA:11680]
